MapMan bin: Cellular respiration > pyruvate oxidation > mitochondrial pyruvate dehydrogenase complex > regulation > pyruvate dehydrogenase kinase
Species: Beta vulgaris
Database: MapMan bin assignment (PLAZA 5.0)
Identifier: 2.2.1.4.1
Parent bin: Cellular respiration > pyruvate oxidation > mitochondrial pyruvate dehydrogenase complex > regulation

Genes assigned to this bin (1):
- EL10Ac3g06260
